Protein lipoylation via endogenous pathway in Rhizoctonia solani 123E

Class: Protein modification. Proteins placed by automatic annotation (unreviewed entries).

Sub-pathway: protein N(6)-(lipoyl)lysine from octanoyl-[acyl-carrier-protein]
Step 1 of 2: lipoyl(octanoyl) transferase (EC 2.3.1.181). Genes: V565_122860 (A0A074SEP6)
  octanoyl-[ACP] + L-lysyl-[protein] = N(6)-octanoyl-L-lysyl-[protein] + holo-[ACP] + H(+) [RHEA:17665]
Step 2 of 2: lipoyl synthase (EC 2.8.1.8). Genes: V565_022340 (A0A074S3W7)
  [[Fe-S] cluster scaffold protein carrying a second [4Fe-4S](2+) cluster] + N(6)-octanoyl-L-lysyl-[protein] + 2 oxidized [2Fe-2S]-[ferredoxin] + 2 S-adenosyl-L-methionine + 4 H(+) = [[Fe-S] cluster scaffold protein] + N(6)-[(R)-dihydrolipoyl]-L-lysyl-[protein] + 4 Fe(3+) + 2 hydrogen sulfide + 2 5'-deoxyadenosine + 2 L-methionine + 2 reduced [2Fe-2S]-[ferredoxin] [RHEA:16585]
